EMBL GEMs Clostridium saccharobutylicum DSM 13864: Membrane Lipid Metabolism
Organism: Clostridium saccharobutylicum DSM 13864
48 reactions and 17 genes.
The model file names no subsystems; reactions are grouped by the subsystem or pathway that their identifiers have in BiGG, VMH, KEGG or MetaCyc, so a group may be only a fragment of its pathway.

reaction | equation | compartment | EC | gene rule | PMID
Acyl-CoA dehydrogenase (butanoyl-CoA) | Butanoyl-CoA + FAD ⇌ Crotonoyl-CoA + FADH2 | cytosol | 1.3.99.3 | CLSA_RS09270 [WP_022745781_1] or CLSA_RS10940 [WP_022746388_1] | -
3-hydroxyacyl-CoA dehydratase (3-hydroxybutanoyl-CoA) | (S)-3-Hydroxybutanoyl-CoA ⇌ Crotonoyl-CoA + H2O | cytosol | 4.2.1.55 | CLSA_RS01735 [WP_022743695_1] or CLSA_RS19675 [WP_022749743_1] | -
Acyl-CoA dehydrogenase (hexanoyl-CoA) | FAD + Hexanoyl-CoA (n-C6:0CoA) ⇌ FADH2 + Trans-Hex-2-enoyl-CoA | cytosol | 1.3.99.3 | CLSA_RS09270 [WP_022745781_1] or CLSA_RS10940 [WP_022746388_1] | -
3-hydroxyacyl-CoA dehydratase (3-hydroxyhexanoyl-CoA) | (S)-3-Hydroxyhexanoyl-CoA ⇌ H2O + Trans-Hex-2-enoyl-CoA | cytosol | 4.2.1.74 | CLSA_RS01735 [WP_022743695_1] or CLSA_RS19675 [WP_022749743_1] | -
Acyl-CoA dehydrogenase (octanoyl-CoA) | FAD + Octanoyl-CoA (n-C8:0CoA) ⇌ FADH2 + Trans-Oct-2-enoyl-CoA | cytosol | 1.3.99.3 | CLSA_RS09270 [WP_022745781_1] | -
3-hydroxyacyl-CoA dehydratase (3-hydroxyoctanoyl-CoA) | (S)-3-Hydroxyoctanoyl-CoA ⇌ H2O + Trans-Oct-2-enoyl-CoA | cytosol | 4.2.1.74 | CLSA_RS01735 [WP_022743695_1] or CLSA_RS19675 [WP_022749743_1] | -
Acyl-CoA dehydrogenase (dodecanoyl-CoA) | Dodecanoyl-CoA (n-C12:0CoA) + FAD → Trans-Dodec-2-enoyl-CoA + FADH2 | cytosol | 1.3.99.3 | CLSA_RS09270 [WP_022745781_1] | -
3-hydroxyacyl-CoA dehydratase (3-hydroxydodecanoyl-CoA) | (S)-3-Hydroxydodecanoyl-CoA ⇌ Trans-Dodec-2-enoyl-CoA + H2O | cytosol | 4.2.1.74 | CLSA_RS01735 [WP_022743695_1] or CLSA_RS19675 [WP_022749743_1] | -
Acyl-CoA dehydrogenase (tetradecanoyl-CoA) | FAD + Tetradecanoyl-CoA (n-C14:0CoA) ⇌ FADH2 + Trans-Tetradec-2-enoyl-CoA | cytosol | 1.3.99.3 | CLSA_RS09270 [WP_022745781_1] | -
3-cis-2-trans-enoyl-CoA isomerase | Tetradecenoyl-CoA (n-C14:1CoA) ⇌ Trans-Tetradec-2-enoyl-CoA | cytosol | 5.3.3.8 | CLSA_RS11705 [WP_022746545_1] or CLSA_RS19675 [WP_022749743_1] | -
3-hydroxyacyl-CoA dehydratase (3-hydroxytetradecanoyl-CoA) | (S)-3-Hydroxytetradecanoyl-CoA ⇌ H2O + Trans-Tetradec-2-enoyl-CoA | cytosol | 4.2.1.74 | CLSA_RS01735 [WP_022743695_1] or CLSA_RS19675 [WP_022749743_1] | -
Acyl-CoA dehydrogenase (hexadecanoyl-CoA) | FAD + Palmitoyl-CoA (n-C16:0CoA) ⇌ FADH2 + Trans-Hexadec-2-enoyl-CoA | cytosol | 1.3.99.3 | CLSA_RS09270 [WP_022745781_1] | -
3-cis-2-trans-enoyl-CoA isomerase | Hexadecenoyl-CoA (n-C16:1CoA) ⇌ Trans-Hexadec-2-enoyl-CoA | cytosol | 5.3.3.8 | CLSA_RS11705 [WP_022746545_1] or CLSA_RS19675 [WP_022749743_1] | -
3-hydroxyacyl-CoA dehydratase (3-hydroxyhexadecanoyl-CoA) | (S)-3-Hydroxyhexadecanoyl-CoA ⇌ H2O + Trans-Hexadec-2-enoyl-CoA | cytosol | 4.2.1.74 | CLSA_RS01735 [WP_022743695_1] or CLSA_RS19675 [WP_022749743_1] | -
Acyl-CoA dehydrogenase (octadecanoyl-CoA) | FAD + Stearoyl-CoA (n-C18:0CoA) ⇌ FADH2 + Trans-Octadec-2-enoyl-CoA | cytosol | - | CLSA_RS09270 [WP_022745781_1] | -
3-cis-2-trans-enoyl-CoA isomerase | Octadecenoyl-CoA (n-C18:1CoA) ⇌ Trans-Octadec-2-enoyl-CoA | cytosol | 5.3.3.8 | CLSA_RS11705 [WP_022746545_1] or CLSA_RS19675 [WP_022749743_1] | -
3-hydroxyacyl-CoA dehydratase (3-hydroxyoctadecanoyl-CoA) | (S)-3-Hydroxyoctadecanoyl-CoA ⇌ H2O + Trans-Octadec-2-enoyl-CoA | cytosol | 4.2.1.134 | CLSA_RS19675 [WP_022749743_1] | -
Acetyl-CoA C-acetyltransferase | 2 Acetyl-CoA ⇌ Acetoacetyl-CoA + CoA | cytosol | 2.3.1.9 | CLSA_RS02475 [WP_022743819_1] or CLSA_RS13575 [WP_022746928_1] | -
3-hydroxyacyl-CoA dehydrogenase (acetoacetyl-CoA) | Acetoacetyl-CoA + H+ + NADH ⇌ (S)-3-Hydroxybutanoyl-CoA + NAD+ | cytosol | 1.1.1.35 | CLSA_RS01755 [WP_022743699_1] | -
3-hydroxyacyl-CoA dehydrogenase (acetoacetyl-CoA) | (S)-3-Hydroxybutanoyl-CoA + NAD+ → Acetoacetyl-CoA + H+ + NADH | cytosol | 1.1.1.35 | CLSA_RS11705 [WP_022746545_1] | -
Acetyl-CoA C-acyltransferase (butanoyl-CoA) (r) | Acetyl-CoA + Butanoyl-CoA ⇌ 3-Oxohexanoyl-CoA + CoA | cytosol | 2.3.1.9 | CLSA_RS02475 [WP_022743819_1] or CLSA_RS13575 [WP_022746928_1] | -
3-hydroxyacyl-CoA dehydrogenase (3-oxohexanoyl-CoA) | 3-Oxohexanoyl-CoA + H+ + NADH ⇌ (S)-3-Hydroxyhexanoyl-CoA + NAD+ | cytosol | 1.1.1.35 | CLSA_RS01755 [WP_022743699_1] | -
3-hydroxyacyl-CoA dehydrogenase (3-oxohexanoyl-CoA) | (S)-3-Hydroxyhexanoyl-CoA + NAD+ → 3-Oxohexanoyl-CoA + H+ + NADH | cytosol | 1.1.1.35 | CLSA_RS11705 [WP_022746545_1] | -
Acetyl-CoA C-acyltransferase (hexanoyl-CoA) (r) | Acetyl-CoA + Hexanoyl-CoA (n-C6:0CoA) ⇌ 3-Oxooctanoyl-CoA + CoA | cytosol | 2.3.1.9 | CLSA_RS13575 [WP_022746928_1] | -
3-hydroxyacyl-CoA dehydrogenase (3-oxooctanoyl-CoA) | 3-Oxooctanoyl-CoA + H+ + NADH ⇌ (S)-3-Hydroxyoctanoyl-CoA + NAD+ | cytosol | 1.1.1.35 | CLSA_RS01755 [WP_022743699_1] | -
3-hydroxyacyl-CoA dehydrogenase (3-oxooctanoyl-CoA) | (S)-3-Hydroxyoctanoyl-CoA + NAD+ → 3-Oxooctanoyl-CoA + H+ + NADH | cytosol | 1.1.1.35 | CLSA_RS11705 [WP_022746545_1] | -
Acetyl-CoA C-acyltransferase (octanoyl-CoA) (r) | Acetyl-CoA + Octanoyl-CoA (n-C8:0CoA) ⇌ 3-Oxodecanoyl-CoA + CoA | cytosol | 2.3.1.9 | CLSA_RS13575 [WP_022746928_1] | -
3-hydroxyacyl-CoA dehydrogenase (3-oxodecanoyl-CoA) | 3-Oxodecanoyl-CoA + H+ + NADH ⇌ (S)-3-Hydroxydecanoyl-CoA + NAD+ | cytosol | 1.1.1.35 | CLSA_RS01755 [WP_022743699_1] | -
3-hydroxyacyl-CoA dehydratase (3-hydroxydecanoyl-CoA) | (S)-3-Hydroxydecanoyl-CoA ⇌ Trans-Dec-2-enoyl-CoA + H2O | cytosol | 4.2.1.74 | CLSA_RS01735 [WP_022743695_1] or CLSA_RS19675 [WP_022749743_1] | -
Acyl-CoA dehydrogenase (decanoyl-CoA) | Decanoyl-CoA (n-C10:0CoA) + FAD ⇌ Trans-Dec-2-enoyl-CoA + FADH2 | cytosol | 1.3.99.3 | CLSA_RS09270 [WP_022745781_1] | -
3-hydroxyacyl-CoA dehydrogenase (3-oxodecanoyl-CoA) | (S)-3-Hydroxydecanoyl-CoA + NAD+ → 3-Oxodecanoyl-CoA + H+ + NADH | cytosol | 1.1.1.35 | CLSA_RS11705 [WP_022746545_1] | -
Acetyl-CoA C-acyltransferase (decanoyl-CoA) (r) | 3-Oxododecanoyl-CoA + CoA → Acetyl-CoA + Decanoyl-CoA (n-C10:0CoA) | cytosol | 2.3.1.9 | CLSA_RS13575 [WP_022746928_1] | -
Acetyl-CoA C-acyltransferase (dodecanoyl-CoA) (r) | Acetyl-CoA + Dodecanoyl-CoA (n-C12:0CoA) ⇌ 3-Oxotetradecanoyl-CoA + CoA | cytosol | 2.3.1.9 | CLSA_RS13575 [WP_022746928_1] | -
3-hydroxyacyl-CoA dehydrogenase (3-oxotetradecanoyl-CoA) | 3-Oxotetradecanoyl-CoA + H+ + NADH ⇌ (S)-3-Hydroxytetradecanoyl-CoA + NAD+ | cytosol | 1.1.1.35 | CLSA_RS01755 [WP_022743699_1] | -
3-hydroxyacyl-CoA dehydrogenase (3-oxotetradecanoyl-CoA) | (S)-3-Hydroxytetradecanoyl-CoA + NAD+ → 3-Oxotetradecanoyl-CoA + H+ + NADH | cytosol | 1.1.1.35 | CLSA_RS11705 [WP_022746545_1] | -
Acetyl-CoA C-acyltransferase (tetradecanoyl-CoA) (r) | Acetyl-CoA + Tetradecanoyl-CoA (n-C14:0CoA) ⇌ 3-Oxohexadecanoyl-CoA + CoA | cytosol | 2.3.1.9 | CLSA_RS13575 [WP_022746928_1] | -
3-hydroxyacyl-CoA dehydrogenase (3-oxohexadecanoyl-CoA) | 3-Oxohexadecanoyl-CoA + H+ + NADH ⇌ (S)-3-Hydroxyhexadecanoyl-CoA + NAD+ | cytosol | 1.1.1.35 | CLSA_RS01755 [WP_022743699_1] | -
3-hydroxyacyl-CoA dehydrogenase (3-oxohexadecanoyl-CoA) | (S)-3-Hydroxyhexadecanoyl-CoA + NAD+ → 3-Oxohexadecanoyl-CoA + H+ + NADH | cytosol | 1.1.1.35 | CLSA_RS11705 [WP_022746545_1] | -
Acetyl-CoA carboxylase | Acetyl-CoA + ATP + Bicarbonate → ADP + H+ + Malonyl-CoA + Phosphate | cytosol | 6.4.1.2 | accB [WP_022744599_1] and CLSA_RS06425 [WP_022744601_1] and accD [WP_022744602_1] and CLSA_RS06435 [WP_022744603_1] | -
Malonyl-CoA-ACP transacylase | Acyl carrier protein + Malonyl-CoA ⇌ CoA + Malonyl-[acyl-carrier protein] | cytosol | 2.3.1.86 | fabD [WP_022744596_1] and acpP [WP_022744674_1] | -
Beta-ketoacyl-ACP synthase | Acetyl-ACP + H+ + Malonyl-[acyl-carrier protein] → Acyl carrier protein + Acetoacetyl-ACP + CO2 | cytosol | 2.3.1.86 | fabF [WP_022744598_1] or fabF [WP_022746681_1] or CLSA_RS16405 [WP_022747520_1] | -
Acetyl-CoA ACP transacylase | Acyl carrier protein + Acetyl-CoA ⇌ Acetyl-ACP + CoA | cytosol | 2.3.1.86 | fabF [WP_022746681_1] or CLSA_RS16405 [WP_022747520_1] or (CLSA_RS06385 [WP_022744593_1] and acpP [WP_022744674_1]) | -
Beta-ketoacyl-ACP synthase (2) | Acetyl-CoA + H+ + Malonyl-[acyl-carrier protein] → Acetoacetyl-ACP + CO2 + CoA | cytosol | 2.3.1.180 | CLSA_RS06385 [WP_022744593_1] or fabF [WP_022746681_1] or CLSA_RS16405 [WP_022747520_1] | -
Malonyl-ACP decarboxylase | H+ + Malonyl-[acyl-carrier protein] → Acetyl-ACP + CO2 | cytosol | 4.1.1.87 | fabF [WP_022746681_1] or CLSA_RS16405 [WP_022747520_1] | -
3-hydroxyacyl-CoA dehydrogenase (3-oxododecanoyl-CoA) | 3-Oxododecanoyl-CoA + H+ + NADH ⇌ (S)-3-Hydroxydodecanoyl-CoA + NAD+ | cytosol | 1.1.1.35 | CLSA_RS01755 [WP_022743699_1] | -
3-hydroxyacyl-CoA dehydrogenase (3-oxododecanoyl-CoA) | (S)-3-Hydroxydodecanoyl-CoA + NAD+ → 3-Oxododecanoyl-CoA + H+ + NADH | cytosol | 1.1.1.35 | CLSA_RS11705 [WP_022746545_1] | -
3-hydroxyacyl-CoA dehydrogenase (3-oxooctadecanoyl-CoA), peroxisomal | 3-Oxooctadecanoyl-CoA + H+ + NADH ⇌ (S)-3-Hydroxyoctadecanoyl-CoA + NAD+ | cytosol | 1.1.1.35 | CLSA_RS01755 [WP_022743699_1] | -
3-hydroxyacyl-CoA dehydrogenase (3-oxooctadecanoyl-CoA) | (S)-3-Hydroxyoctadecanoyl-CoA + NAD+ → 3-Oxooctadecanoyl-CoA + H+ + NADH | cytosol | 1.1.1.35 | CLSA_RS11705 [WP_022746545_1] | -

Genes: CLSA_RS02475, CLSA_RS13575, accB, CLSA_RS06425, accD, CLSA_RS06435, CLSA_RS09270, CLSA_RS10940, fabF, CLSA_RS16405, CLSA_RS06385, acpP, CLSA_RS11705, CLSA_RS19675, CLSA_RS01735, CLSA_RS01755, fabD